A KEGG organism pathway
Organism: Streptomyces koelreuteriae (Prokaryotes > Bacteria > Actinomycetota > Streptomyces)
Genes are placed on KEGG's reference pathway by orthology. The organism may not use every step.

Reaction sequence 1
Step 1: D-Galactose <=> alpha-D-Galactose (R10619, EC 5.1.3.3). Catalysed by aldose 1-epimerase: KJK29_16915, KJK29_26590, KJK29_26670.
Step 2: alpha-D-Galactose => alpha-D-Galactose 1-phosphate. ATP + alpha-D-Galactose <=> ADP + alpha-D-Galactose 1-phosphate (R01092, EC 2.7.1.6). Catalysed by galactokinase: galK (KJK29_22310).
Step 3: alpha-D-Galactose 1-phosphate + UDP-glucose <=> UDP-alpha-D-galactose + D-Glucose 1-phosphate. UDP-glucose + alpha-D-Galactose 1-phosphate <=> D-Glucose 1-phosphate + UDP-alpha-D-galactose (R00955, EC 2.7.7.12). Catalysed by UDPglucose--hexose-1-phosphate uridylyltransferase: galT (KJK29_22300).
Step 4: UDP-alpha-D-galactose <=> UDP-glucose. UDP-glucose <=> UDP-alpha-D-galactose (R00291, EC 5.1.3.2). Catalysed by UDP-glucose 4-epimerase: galE (KJK29_04245), KJK29_15560, galE (KJK29_22305), galE (KJK29_23070).

Further reactions
* D-Galactonate => 2-Dehydro-3-deoxy-D-galactonate. D-Galactonate <=> 2-Dehydro-3-deoxy-D-galactonate + H2O (R03033, EC 4.2.1.6). Catalysed by galactonate dehydratase: KJK29_26620, dgoD (KJK29_33795).
* D-Tagatose 6-phosphate <=> D-Tagatose 1,6-bisphosphate. D-Tagatose 6-phosphate + ATP <=> D-Tagatose 1,6-bisphosphate + ADP (R03236, EC 2.7.1.11). Catalysed by ATP-dependent phosphofructokinase / diphosphate-dependent phosphofructokinase: KJK29_10650, KJK29_28310, KJK29_33395.
* D-Galactose <=> D-Tagatose (R13545, EC 5.3.1.4). Catalysed by L-arabinose isomerase: KJK29_35530.
* Lactose => alpha-D-Glucose + D-Galactose. Lactose + H2O <=> alpha-D-Glucose + D-Galactose (R01678, EC 3.2.1.23). Catalysed by beta-galactosidase: KJK29_01820, KJK29_04705, KJK29_05630, KJK29_06510.
* alpha-D-Glucose <=> alpha-D-Glucose 6-phosphate. ATP + alpha-D-Glucose <=> ADP + alpha-D-Glucose 6-phosphate (R01786, EC 2.7.1.2). Catalysed by glucokinase: KJK29_05915, KJK29_20800, KJK29_28275, KJK29_35290.
* Galactan => D-Galactose. Galactan + H2O <=> D-Galactose + Galactan (R01105, EC 3.2.1.23). Catalysed by beta-galactosidase: KJK29_01820, KJK29_04705, KJK29_05630, KJK29_06510; beta-galactosidase: KJK29_07190, KJK29_07640, KJK29_09210, KJK29_36565, KJK29_36570, KJK29_36620.
* alpha-D-Galactosyl-(1->3)-1D-myo-inositol <=> D-Galactose + myo-Inositol. alpha-D-Galactosyl-(1->3)-1D-myo-inositol + H2O <=> myo-Inositol + D-Galactose (R01194, EC 3.2.1.22). Catalysed by alpha-galactosidase: KJK29_04140, KJK29_34115, KJK29_35630.
* Raffinose => Sucrose. Raffinose + H2O <=> D-Galactose + Sucrose (R01103, EC 3.2.1.22). Catalysed by alpha-galactosidase: KJK29_04140, KJK29_34115, KJK29_35630.
* Sucrose => D-Glucose + D-Fructose. Sucrose + H2O <=> D-Fructose + D-Glucose (R00801, EC 3.2.1.20, 3.2.1.26). Catalysed by alpha-glucosidase: KJK29_17890, KJK29_18015, KJK29_27680, KJK29_29415, KJK29_32475; beta-fructofuranosidase: KJK29_38095.
* Raffinose => Melibiose. Raffinose + H2O <=> Melibiose + D-Fructose (R02410, EC 3.2.1.26). Catalysed by beta-fructofuranosidase: KJK29_38095.
* Melibiose => D-Galactose + D-Glucose. Melibiose + H2O <=> D-Galactose + D-Glucose (R01101, EC 3.2.1.22). Catalysed by alpha-galactosidase: KJK29_04140, KJK29_34115, KJK29_35630.
* Stachyose => D-Galactose + Raffinose. Stachyose + H2O <=> Raffinose + D-Galactose (R03634, EC 3.2.1.22). Catalysed by alpha-galactosidase: KJK29_04140, KJK29_34115, KJK29_35630.
* Stachyose => D-Gal alpha 1->6D-Gal alpha 1->6D-Glucose. Stachyose + H2O <=> D-Gal alpha 1->6D-Gal alpha 1->6D-Glucose + D-Fructose (R03635, EC 3.2.1.26). Catalysed by beta-fructofuranosidase: KJK29_38095.
* D-Gal alpha 1->6D-Gal alpha 1->6D-Glucose => Melibiose + D-Galactose. D-Gal alpha 1->6D-Gal alpha 1->6D-Glucose + H2O <=> D-Galactose + Melibiose (R05549, EC 3.2.1.22). Catalysed by alpha-galactosidase: KJK29_04140, KJK29_34115, KJK29_35630.
* D-Glucose 1-phosphate <=> UDP-glucose. UTP + D-Glucose 1-phosphate <=> Diphosphate + UDP-glucose (R00289, EC 2.7.7.9). Catalysed by UTP--glucose-1-phosphate uridylyltransferase: galU (KJK29_22050), galU (KJK29_32830).
* D-Glucose 1-phosphate <=> alpha-D-Glucose 6-phosphate (R00959, EC 5.4.2.2). Catalysed by phosphoglucomutase: pgm (KJK29_38425).
* 3-beta-D-Galactosyl-sn-glycerol <=> Glycerol + D-Galactose. 3-beta-D-Galactosyl-sn-glycerol + H2O <=> D-Galactose + Glycerol (R01104, EC 3.2.1.22). Catalysed by alpha-galactosidase: KJK29_04140, KJK29_34115, KJK29_35630.
* Epimelibiose <=> D-Mannose + D-Galactose. Epimelibiose + H2O <=> D-Mannose + D-Galactose (R01329, EC 3.2.1.22). Catalysed by alpha-galactosidase: KJK29_04140, KJK29_34115, KJK29_35630.
* Melibiitol <=> D-Sorbitol + D-Galactose. Melibiitol + H2O <=> D-Sorbitol + D-Galactose (R02926, EC 3.2.1.22). Catalysed by alpha-galactosidase: KJK29_04140, KJK29_34115, KJK29_35630.

Name of this pathway: Galactose metabolism - Streptomyces koelreuteriae
KEGG pathway skg00052
Class: Metabolism > Carbohydrate metabolism

Modules complete in this genome
* Galactose degradation, Leloir pathway, galactose => alpha-D-glucose-1P (M00632)
* UDP-Gal biosynthesis, Gal => UDP-Gal (M00554)
